Arginine biosynthesis in Abyssibius alkaniclasticus 960558

Genome GCF_020447305.1 (Alphaproteobacteria); 12 of 12 orthologous groups present.

- ArgA, N-acetylglutamate synthase (COG1246; EC 2.3.1.1): LGT41_RS06705 (WP_274129347.1, 146 aa)
  L-glutamate + acetyl-CoA = N-acetyl-L-glutamate + CoA + H(+)
- ArgJ, Glutamate N-acetyltransferase (ornithine transacetylase) (COG1364; EC 2.3.1.1;EC 2.3.1.35): LGT41_RS03270 (WP_274128600.1, 439 aa)
  L-glutamate + acetyl-CoA = N-acetyl-L-glutamate + CoA + H(+); N(2)-acetyl-L-ornithine + L-glutamate = N-acetyl-L-glutamate + L-ornithine
- ArgB, N-acetylglutamate kinase (COG0548; EC 2.7.2.8): LGT41_RS07160 (WP_274129431.1, 287 aa)
  N-acetyl-L-glutamate + ATP = N-acetyl-L-glutamyl 5-phosphate + ADP
- ArgC, N-acetyl-gamma-glutamylphosphate reductase (COG0002; EC 1.2.1.38): LGT41_RS12055 (WP_274127128.1, 342 aa)
  N-acetyl-L-glutamate 5-semialdehyde + phosphate + NADP(+) = N-acetyl-L-glutamyl 5-phosphate + NADPH + H(+)
- ArgD, Acetylornithine aminotransferase (COG0160; EC 2.6.1.11): LGT41_RS11270 (WP_274126984.1, 447 aa), LGT41_RS11885 (WP_274127096.1, 424 aa)
  N(2)-acetyl-L-ornithine + 2-oxoglutarate = N-acetyl-L-glutamate 5-semialdehyde + L-glutamate
- ArgD, Acetylornithine aminotransferase (COG4992; EC 2.6.1.11;EC 2.6.1.17): LGT41_RS02175 (WP_274128388.1, 393 aa)
  N(2)-acetyl-L-ornithine + 2-oxoglutarate = N-acetyl-L-glutamate 5-semialdehyde + L-glutamate; N-succinyl-(2S,6S)-2,6-diaminopimelate + 2-oxoglutarate = (S)-2-succinylamino-6-oxoheptanedioate + L-glutamate
- ArgE, Acetylornithine deacetylase (COG0624; EC 3.5.1.16): LGT41_RS06205 (WP_274129244.1, 384 aa), LGT41_RS07635 (WP_274129526.1, 381 aa), LGT41_RS09780 (WP_274126696.1, 411 aa), LGT41_RS11120 (WP_274126955.1, 416 aa), LGT41_RS12100 (WP_274127138.1, 461 aa), LGT41_RS13425 (WP_274127414.1, 457 aa), LGT41_RS14370 (WP_274127606.1, 438 aa), LGT41_RS14395 (WP_274127611.1, 422 aa)
  N(2)-acetyl-L-ornithine + H2O = L-ornithine + acetate
- CarA, Carbamoylphosphate synthase small subunit (COG0505; EC 6.3.5.5): LGT41_RS14785 (WP_274127685.1, 397 aa)
  hydrogencarbonate + L-glutamine + 2 ATP + H2O = carbamoyl phosphate + L-glutamate + 2 ADP + phosphate + 2 H(+)
- CarB, Carbamoylphosphate synthase large subunit (COG0458; EC 6.3.5.5): LGT41_RS01410 (WP_274128216.1, 1109 aa)
  hydrogencarbonate + L-glutamine + 2 ATP + H2O = carbamoyl phosphate + L-glutamate + 2 ADP + phosphate + 2 H(+)
- ArgF, Ornithine carbamoyltransferase (COG0078; EC 2.1.3.3): LGT41_RS02170 (WP_274128387.1, 308 aa), LGT41_RS09105 (WP_274126563.1, 333 aa)
  carbamoyl phosphate + L-ornithine = L-citrulline + phosphate + H(+)
- ArgG, Argininosuccinate synthase (COG0137; EC 6.3.4.5): LGT41_RS00995 (WP_274128135.1, 409 aa)
  L-citrulline + L-aspartate + ATP = 2-(N(omega)-L-arginino)succinate + AMP + diphosphate + H(+)
- ArgH, Argininosuccinate lyase (COG0165; EC 4.3.2.1): LGT41_RS00670 (WP_274128070.1, 464 aa)
  2-(N(omega)-L-arginino)succinate = fumarate + L-arginine
